# Amino acid metabolism > degradation > aromatic amino acid > tyrosine > fumarylacetoacetate hydrolase (FAH)

Organism: Marchantia polymorpha
Source: MapMan bin assignment (PLAZA 5.0)

Genes assigned to this bin (1):
- Mapoly0022s0035

Identifier: 4.2.8.4.4
Parent bin: Amino acid metabolism > degradation > aromatic amino acid > tyrosine
